A KEGG organism pathway
Organism: Oncorhynchus mykiss (rainbow trout) (Eukaryotes > Animals > Fishes > other Teleostei)
The steps and any description are KEGG's general ones. This genome's genes are matched to them by orthology.

Reaction sequence 1:
Step 1: Acetyl-CoA + Oxaloacetate <=> Citrate. Citrate + CoA <=> Acetyl-CoA + H2O + Oxaloacetate (R00351, EC 2.3.3.1). Catalysed by citrate synthase: 110528253, 110492108, 110532556.
Step 2: Citrate <=> Isocitrate. Citrate <=> cis-Aconitate + H2O (R01325, EC 4.2.1.3). Catalysed by aconitate hydratase: 110502871, 110538366, 110499095, 110486418, aco1 (110500623). Then: Isocitrate <=> cis-Aconitate + H2O (R01900, EC 4.2.1.3). Catalysed by aconitate hydratase: 110502871, 110538366, 110499095, 110486418, aco1. Alternatively: Citrate <=> Isocitrate (R01324, EC 4.2.1.3). Catalysed by aconitate hydratase: 110502871, 110538366, 110499095, 110486418, aco1.
Step 3: Isocitrate => 2-Oxoglutarate. Isocitrate + NADP+ <=> Oxalosuccinate + NADPH + H+ (R01899, EC 1.1.1.42). Catalysed by isocitrate dehydrogenase: 110521263, 110501851, idh2 (110495940), 110498619, 110516389, idh1 (110520228). Then: Oxalosuccinate <=> 2-Oxoglutarate + CO2 (R00268, EC 1.1.1.42). Catalysed by isocitrate dehydrogenase: 110521263, 110501851, idh2, 110498619, 110516389, idh1. Alternatively: Isocitrate + NADP+ <=> 2-Oxoglutarate + CO2 + NADPH + H+ (R00267, EC 1.1.1.42). Catalysed by isocitrate dehydrogenase: 110521263, 110501851, idh2, 110498619, 110516389, idh1. Alternatively: Isocitrate + NAD+ <=> 2-Oxoglutarate + CO2 + NADH + H+ (R00709, EC 1.1.1.41). Catalysed by isocitrate dehydrogenase (NAD+): 110528465, 118966137, 118966138, 110491943, 110499795, 110532716, idh3b (110493992), idh3a (118944396).
Step 4: 2-Oxoglutarate + Enzyme N6-(lipoyl)lysine => [Dihydrolipoyllysine-residue succinyltransferase] S-succinyldihydrolipoyllysine. 2-Oxoglutarate + Thiamin diphosphate <=> 3-Carboxy-1-hydroxypropyl-ThPP + CO2 (R00621, EC 1.2.4.2). Catalysed by 2-oxoglutarate dehydrogenase E1 component: 110509550, ogdhb (110523331), ogdha (110526099). Then: 3-Carboxy-1-hydroxypropyl-ThPP + Enzyme N6-(lipoyl)lysine <=> [Dihydrolipoyllysine-residue succinyltransferase] S-succinyldihydrolipoyllysine + Thiamin diphosphate (R03316, EC 1.2.4.2). Catalysed by 2-oxoglutarate dehydrogenase E1 component: 110509550, ogdhb, ogdha. Alternatively: 2-Oxoglutarate + Enzyme N6-(lipoyl)lysine <=> [Dihydrolipoyllysine-residue succinyltransferase] S-succinyldihydrolipoyllysine + CO2 (R01700, EC 1.2.4.2). Catalysed by 2-oxoglutarate dehydrogenase E1 component: 110509550, ogdhb, ogdha.
Step 5: [Dihydrolipoyllysine-residue succinyltransferase] S-succinyldihydrolipoyllysine <=> Succinyl-CoA + Enzyme N6-(dihydrolipoyl)lysine. Succinyl-CoA + Enzyme N6-(dihydrolipoyl)lysine <=> CoA + [Dihydrolipoyllysine-residue succinyltransferase] S-succinyldihydrolipoyllysine (R02570, EC 2.3.1.61). Catalysed by 2-oxoglutarate dehydrogenase E2 component (dihydrolipoamide succinyltransferase): 110522634, 110529281, 110497925, 110505539.
Step 6: Enzyme N6-(dihydrolipoyl)lysine <=> Enzyme N6-(lipoyl)lysine. Enzyme N6-(dihydrolipoyl)lysine + NAD+ <=> Enzyme N6-(lipoyl)lysine + NADH + H+ (R07618, EC 1.8.1.4). Catalysed by dihydrolipoyl dehydrogenase: 110521345, 110492846.
Step 7: Succinyl-CoA <=> Succinate. GTP + Succinate + CoA <=> GDP + Orthophosphate + Succinyl-CoA (R00432, EC 6.2.1.4). Catalysed by succinyl-CoA synthetase alpha subunit: suclg1 (100301669), 110497514; succinyl-CoA synthetase beta subunit: 110501738, 110527962, suclg2 (110493247), 110520344. Alternatively: ITP + Succinate + CoA <=> IDP + Orthophosphate + Succinyl-CoA (R00727, EC 6.2.1.4). Catalysed by succinyl-CoA synthetase alpha subunit: suclg1, 110497514; succinyl-CoA synthetase beta subunit: 110501738, 110527962, suclg2, 110520344.
Step 8: Succinate <=> Fumarate. Quinone + Succinate <=> Hydroquinone + Fumarate (R02164, EC 1.3.5.1). Catalysed by succinate dehydrogenase (ubiquinone) flavoprotein subunit: 110496683, 110488064, 110520756; succinate dehydrogenase (ubiquinone) iron-sulfur subunit: 110528062, 110492247, sdhb (110494374); succinate dehydrogenase (ubiquinone) cytochrome b560 subunit: 110508324, sdhc (110530767); succinate dehydrogenase (ubiquinone) membrane anchor subunit: 110503765, sdhdb (110507178).
Step 9: Fumarate <=> (S)-Malate. (S)-Malate <=> Fumarate + H2O (R01082, EC 4.2.1.2). Catalysed by fumarate hydratase, class II: fh (110515109), 110515857.
Step 10: (S)-Malate <=> Oxaloacetate. (S)-Malate + NAD+ <=> Oxaloacetate + NADH + H+ (R00342, EC 1.1.1.37). Catalysed by malate dehydrogenase: cmdg (100136010), 110486012, 110531764, mdh1ab (118936590); malate dehydrogenase: 110537548, 110533583.

Reaction sequence 2:
Step 1: Pyruvate + Thiamin diphosphate => 2-(alpha-Hydroxyethyl)thiamine diphosphate. Pyruvate + Thiamin diphosphate <=> 2-(alpha-Hydroxyethyl)thiamine diphosphate + CO2 (R00014, EC 1.2.4.1). Catalysed by pyruvate dehydrogenase E1 component subunit alpha: 110535379, 110489633, 110510070, 110534083; pyruvate dehydrogenase E1 component subunit beta: 110494848, pdhb (110528674).
Step 2: 2-(alpha-Hydroxyethyl)thiamine diphosphate + Enzyme N6-(lipoyl)lysine <=> [Dihydrolipoyllysine-residue acetyltransferase] S-acetyldihydrolipoyllysine + Thiamin diphosphate (R03270, EC 1.2.4.1). Catalysed by pyruvate dehydrogenase E1 component subunit alpha: 110535379, 110489633, 110510070, 110534083; pyruvate dehydrogenase E1 component subunit beta: 110494848, pdhb.
Step 3: [Dihydrolipoyllysine-residue acetyltransferase] S-acetyldihydrolipoyllysine <=> Acetyl-CoA + Enzyme N6-(dihydrolipoyl)lysine. Acetyl-CoA + Enzyme N6-(dihydrolipoyl)lysine <=> CoA + [Dihydrolipoyllysine-residue acetyltransferase] S-acetyldihydrolipoyllysine (R02569, EC 2.3.1.12). Catalysed by pyruvate dehydrogenase E2 component (dihydrolipoyllysine-residue acetyltransferase): 110509478, 110533249.
* Alternative to steps 1-3: Pyruvate => Acetyl-CoA. Pyruvate + CoA + NAD+ <=> Acetyl-CoA + CO2 + NADH + H+ (R00209, EC 1.2.1.104). Catalysed by pyruvate dehydrogenase E1 component subunit alpha: 110535379, 110489633, 110510070, 110534083; pyruvate dehydrogenase E1 component subunit beta: 110494848, pdhb; dihydrolipoyl dehydrogenase: 110521345, 110492846; pyruvate dehydrogenase E2 component (dihydrolipoyllysine-residue acetyltransferase): 110509478, 110533249.
Step 4: Enzyme N6-(dihydrolipoyl)lysine <=> Enzyme N6-(lipoyl)lysine. Reaction R07618 (110521345, 110492846), as in step 6 of reaction sequence 1.

Further reactions:
* Acetyl-CoA + Oxaloacetate <=> Citrate. ATP + Citrate + CoA <=> ADP + Orthophosphate + Acetyl-CoA + Oxaloacetate (R00352, EC 2.3.3.8). Catalysed by ATP citrate (pro-S)-lyase: 110538180, 110498770, 110486250.
* Oxaloacetate => Phosphoenolpyruvate. GTP + Oxaloacetate <=> GDP + Phosphoenolpyruvate + CO2 (R00431, EC 4.1.1.32). Catalysed by phosphoenolpyruvate carboxykinase (GTP): 100135908, pck2 (110489769), pck1 (110493880).
* Oxaloacetate => Phosphoenolpyruvate. ITP + Oxaloacetate <=> IDP + Phosphoenolpyruvate + CO2 (R00726, EC 4.1.1.32). Catalysed by phosphoenolpyruvate carboxykinase (GTP): 100135908, pck2, pck1.
* Pyruvate => Oxaloacetate. ATP + Pyruvate + HCO3- <=> ADP + Orthophosphate + Oxaloacetate (R00344, EC 6.4.1.1). Catalysed by pyruvate carboxylase: 110509959, 110518778, 110533971.

Compounds on the reference map, across all species:
Pyruvate; Acetyl-CoA; 2-Oxoglutarate; Oxaloacetate; Succinate; Thiamin diphosphate; Phosphoenolpyruvate; Succinyl-CoA; Fumarate; (S)-Malate; Citrate; Isocitrate; cis-Aconitate; 2-(alpha-Hydroxyethyl)thiamine diphosphate; Oxalosuccinate; 3-Carboxy-1-hydroxypropyl-ThPP; Enzyme N6-(lipoyl)lysine; Enzyme N6-(dihydrolipoyl)lysine; [Dihydrolipoyllysine-residue succinyltransferase] S-succinyldihydrolipoyllysine; [Dihydrolipoyllysine-residue acetyltransferase] S-acetyldihydrolipoyllysine

This pathway is Citrate cycle (TCA cycle) - Oncorhynchus mykiss (rainbow trout).
KEGG pathway omy00020
Class: Metabolism > Carbohydrate metabolism

The citrate cycle (TCA cycle, Krebs cycle) is an important aerobic pathway for the final steps of the oxidation of carbohydrates and fatty acids. The cycle starts with acetyl-CoA, the activated form of acetate, derived from glycolysis and pyruvate oxidation for carbohydrates and from beta oxidation of fatty acids. The two-carbon acetyl group in acetyl-CoA is transferred to the four-carbon compound of oxaloacetate to form the six-carbon compound of citrate. In a series of reactions two carbons in citrate are oxidized to CO2 and the reaction pathway supplies NADH for use in the oxidative phosphorylation and other metabolic processes. The pathway also supplies important precursor metabolites including 2-oxoglutarate. At the end of the cycle the remaining four-carbon part is transformed back to oxaloacetate. According to the genome sequence data, many organisms seem to lack genes for the full cycle, but contain genes for specific segments.

Modules complete in this genome:
* Citrate cycle, first carbon oxidation, oxaloacetate => 2-oxoglutarate (M00010)
* Citrate cycle, second carbon oxidation, 2-oxoglutarate => oxaloacetate (M00011)
* Gluconeogenesis, oxaloacetate => fructose-6P (M00003)
* Citrate cycle (TCA cycle, Krebs cycle) (M00009)
* Pyruvate oxidation, pyruvate => acetyl-CoA (M00307)

Related pathways:
* Glycolysis / Gluconeogenesis; Ascorbate and aldarate metabolism; Fatty acid biosynthesis; Fatty acid elongation; Fatty acid degradation; Oxidative phosphorylation; Arginine biosynthesis; Alanine, aspartate and glutamate metabolism; Valine, leucine and isoleucine degradation; Tyrosine metabolism; D-Amino acid metabolism; Glyoxylate and dicarboxylate metabolism
